A KEGG organism pathway
Organism: Flammeovirga kamogawensis (Prokaryotes > Bacteria > Bacteroidota > Flammeovirga)
Derived from the reference map by orthology, which does not show that the pathway is active here.

Genes:
dnaK (KM029_11035): molecular chaperone DnaK [K04043]
groL (KM029_01115): chaperonin GroEL [K04077; EC 5.6.1.7]
htpG (KM029_16775): molecular chaperone HtpG [K04079]

This pathway is Integrated stress response (ISR) signaling pathway - Flammeovirga kamogawensis.
KEGG pathway fka04156
Class: Cellular Processes > Cell growth and death
